Riboflavin/FAD biosynthesis in Acetobacter pasteurianus IFO 3283-01

Genome GCF_000010825.1 (Alphaproteobacteria); 8 of 12 orthologous groups present.

- ribA, GTP cyclohydrolase II (COG0807; EC 3.5.4.25): APA01_RS09400 (WP_014457085.1, 437 aa)
- ArfB, 2-amino-5-formylamino-6-ribosylaminopyrimidin-4-one 5'-monophosphate deformylase (COG1402; EC 3.5.1.102): APA01_RS00060 (WP_003623241.1, 279 aa)
- RibD1, Diaminohydroxyphosphoribosylaminopyrimidine deaminase (COG0117; EC 3.5.4.26): APA01_RS09410 (WP_014457087.1, 350 aa)
- RibD2, 5-amino-6-(5-phosphoribosylamino)uracil reductase (COG1985; EC 1.1.1.193): APA01_RS09410 (WP_014457087.1, 350 aa)
- RibB, 3,4-dihydroxy-2-butanone 4-phosphate synthase (COG0108; EC 4.1.99.12): APA01_RS09400 (WP_014457085.1, 437 aa)
- RibE, 6,7-dimethyl-8-ribityllumazine synthase (COG0054; EC 2.5.1.78): APA01_RS09395 (WP_003630055.1, 161 aa)
- RibC, Riboflavin synthase (COG0307; EC 2.5.1.9): APA01_RS09405 (WP_041632521.1, 200 aa)
- RibF1, FAD synthase (COG0196; EC 2.7.7.2): APA01_RS03720 (WP_004448934.1, 315 aa)
Not found in this genome: gch3 (COG2429), RibCA (COG1731), RifK (COG1339), RibL (COG0615)
